D-erythroascorbate biosynthesis in Tuber magnatum

Class: Cofactor biosynthesis. Proteins placed by automatic annotation (unreviewed entries).

Sub-pathway: dehydro-D-arabinono-1,4-lactone from D-arabinose
Step 2 of 2: D-arabinono-1,4-lactone oxidase (EC 1.1.3.37). Genes: C7212DRAFT_273469 (A0A317T266)
  D-arabinono-1,4-lactone + O2 = dehydro-D-arabinono-1,4-lactone + H2O2 + H(+) [RHEA:23756]
